Lipoprotein biosynthesis (N-acyl transfer) in Pseudomonas kuykendallii

Class: Protein modification. Proteins placed by automatic annotation (unreviewed entries).

Member: apolipoprotein N-acyltransferase (EC 2.3.1.269). Genes: lnt (SAMN05216287_1466, A0A1H2W8B1)
  N-terminal S-1,2-diacyl-sn-glyceryl-L-cysteinyl-[lipoprotein] + a glycerophospholipid = N-acyl-S-1,2-diacyl-sn-glyceryl-L-cysteinyl-[lipoprotein] + a 2-acyl-sn-glycero-3-phospholipid + H(+) [RHEA:48228]
